# Carbon fixation pathways in prokaryotes - Comamonas odontotermitis
KEGG pathway codo00720
Organism: Comamonas odontotermitis (Prokaryotes > Bacteria > Betaproteobacteria > Comamonas)
Derived from the reference map by orthology, which does not show that the pathway is active here.
Class: Metabolism > Energy metabolism

Reductive citrate cycle (Arnon-Buchanan cycle) (module M00173, partly present)
(1) Acetyl-CoA => Pyruvate. Reaction R01196 or R10866. No gene is listed for this step.
(2) Pyruvate => Phosphoenolpyruvate. ATP + Pyruvate + H2O <=> AMP + Phosphoenolpyruvate + Orthophosphate (R00199, EC 2.7.9.2). Catalysed by pyruvate, water dikinase: ppsA (LAD35_13870), LAD35_17070.
(3) Phosphoenolpyruvate => Oxaloacetate. Orthophosphate + Oxaloacetate <=> H2O + Phosphoenolpyruvate + CO2 (R00345, EC 4.1.1.31). Catalysed by phosphoenolpyruvate carboxylase: ppc (LAD35_14775).
(4) Oxaloacetate => (S)-Malate. (S)-Malate + NAD+ <=> Oxaloacetate + NADH + H+ (R00342, EC 1.1.1.37). Catalysed by malate dehydrogenase: LAD35_06395.
(5) (S)-Malate <=> Fumarate. (S)-Malate <=> Fumarate + H2O (R01082, EC 4.2.1.2). Catalysed by fumarate hydratase, class I: LAD35_15810; fumarate hydratase, class II: fumC (LAD35_15795).
(6) Fumarate <=> Succinate. Quinone + Succinate <=> Hydroquinone + Fumarate (R02164, EC 1.3.5.1). Catalysed by succinate dehydrogenase flavoprotein subunit: sdhA (LAD35_06375); succinate dehydrogenase iron-sulfur subunit: LAD35_06370; succinate dehydrogenase cytochrome b subunit: sdhC (LAD35_06385); succinate dehydrogenase membrane anchor subunit: sdhD (LAD35_06380).
(7) Succinate => Succinyl-CoA. ATP + Succinate + CoA <=> ADP + Orthophosphate + Succinyl-CoA (R00405, EC 6.2.1.5). Catalysed by succinyl-CoA synthetase alpha subunit: sucD (LAD35_19620); succinyl-CoA synthetase beta subunit: sucC (LAD35_19625).
(8) Succinyl-CoA => 2-Oxoglutarate. Reaction R01197. No gene is listed for this step.
(9) 2-Oxoglutarate => Isocitrate. Isocitrate + NADP+ <=> 2-Oxoglutarate + CO2 + NADPH + H+ (R00267, EC 1.1.1.42). Catalysed by isocitrate dehydrogenase: icd (LAD35_13410), LAD35_13420.
(10) Isocitrate => cis-Aconitate. Isocitrate <=> cis-Aconitate + H2O (R01900, EC 4.2.1.3). Catalysed by aconitate hydratase 2 / 2-methylisocitrate dehydratase: acnB (LAD35_06415); aconitate hydratase A / 2-methylisocitrate dehydratase: LAD35_05390.
(11) cis-Aconitate => Citrate. Citrate <=> cis-Aconitate + H2O (R01325, EC 4.2.1.3). Catalysed by aconitate hydratase 2 / 2-methylisocitrate dehydratase: acnB; aconitate hydratase A / 2-methylisocitrate dehydratase: LAD35_05390.
(12) Citrate => (3S)-Citryl-CoA. Reaction R01322. No gene is listed for this step.
(13) (3S)-Citryl-CoA => Oxaloacetate + Acetyl-CoA. Reaction R00354. No gene is listed for this step.

Further reactions
- Acetyl-CoA => Malonyl-CoA. ATP + Acetyl-CoA + HCO3- <=> ADP + Orthophosphate + Malonyl-CoA (R00742, EC 6.4.1.2). Catalysed by acetyl-CoA carboxylase, biotin carboxylase subunit: accC (LAD35_03285); acetyl-CoA carboxylase carboxyl transferase subunit alpha: LAD35_13065; acetyl-CoA carboxylase carboxyl transferase subunit beta: accD (LAD35_04585); acetyl-CoA carboxylase biotin carboxyl carrier protein: accB (LAD35_03280).
- (R)-Methylmalonyl-CoA <=> Succinyl-CoA (R00833, EC 5.4.99.2). Catalysed by methylmalonyl-CoA mutase: scpA (LAD35_09005).
- 3-Methylfumaryl-CoA => (3S)-Citramalyl-CoA. 3-Methylfumaryl-CoA + H2O <=> (3S)-Citramalyl-CoA (R09282, EC 4.2.1.153). Catalysed by 3-methylfumaryl-CoA hydratase: LAD35_00905.
- Acetoacetyl-CoA => Acetyl-CoA. 2 Acetyl-CoA <=> CoA + Acetoacetyl-CoA (R00238, EC 2.3.1.9). Catalysed by acetyl-CoA C-acetyltransferase: LAD35_00885, LAD35_02775, LAD35_10265, LAD35_10340, LAD35_11785, LAD35_18040.
- 10-Formyltetrahydrofolate => 5,10-Methenyltetrahydrofolate. 5,10-Methenyltetrahydrofolate + H2O <=> 10-Formyltetrahydrofolate + H+ (R01655, EC 3.5.4.9). Catalysed by methylenetetrahydrofolate dehydrogenase (NADP+) / methenyltetrahydrofolate cyclohydrolase: folD (LAD35_10125).
- 5,10-Methenyltetrahydrofolate => 5,10-Methylenetetrahydrofolate. 5,10-Methylenetetrahydrofolate + NADP+ <=> 5,10-Methenyltetrahydrofolate + NADPH (R01220, EC 1.5.1.5). Catalysed by methylenetetrahydrofolate dehydrogenase (NADP+) / methenyltetrahydrofolate cyclohydrolase: folD.
- 5,10-Methylenetetrahydrofolate => 5-Methyltetrahydrofolate. 5-Methyltetrahydrofolate + NAD+ <=> 5,10-Methylenetetrahydrofolate + NADH + H+ (R07168, EC 1.5.1.54). Catalysed by methylenetetrahydrofolate reductase (NADH): metF (LAD35_18290).
- Acetate => Acetyl-CoA. ATP + Acetate + CoA <=> AMP + Diphosphate + Acetyl-CoA (R00235, EC 6.2.1.1). Catalysed by acetyl-CoA synthetase: acs (LAD35_05515).
